Pathway: Selenocompound metabolism - Mycobacterium leprae TN
KEGG pathway mle00450
Organism: Mycobacterium leprae TN (Prokaryotes > Bacteria > Actinomycetota > Mycobacterium)
Genes are placed on KEGG's reference pathway by orthology. The organism may not use every step.
Class: Metabolism > Metabolism of other amino acids

## Reactions
* L-Selenocysteine => L-Alanine + Hydrogen selenide. L-Selenocysteine + Reduced acceptor <=> Hydrogen selenide + L-Alanine + Acceptor (R03599, EC 4.4.1.16). Catalysed by cysteine desulfurase / selenocysteine lyase: ML0842, ML0596.
* L-Selenocysteine => L-Selenocystathionine. O-Phosphorylhomoserine + L-Selenocysteine <=> L-Selenocystathionine + Orthophosphate (R04944, EC 2.5.1.48). Catalysed by cystathionine gamma-synthase: metB (ML2394).
* L-Selenocystathionine => Selenohomocysteine. L-Selenocystathionine + H2O <=> Selenohomocysteine + Ammonia + Pyruvate (R04941, EC 4.4.1.13). Catalysed by cysteine-S-conjugate beta-lyase: ML1794.
* Selenohomocysteine => L-Selenomethionine. Selenohomocysteine + 5-Methyltetrahydropteroyltri-L-glutamate <=> L-Selenomethionine + Tetrahydropteroyltri-L-glutamate (R09365, EC 2.1.1.13, 2.1.1.14). Catalysed by 5-methyltetrahydrofolate--homocysteine methyltransferase: metH (ML1307); 5-methyltetrahydropteroyltriglutamate--homocysteine methyltransferase: metE (ML0961).
* L-Selenomethionine => Selenomethionyl-tRNA(Met). ATP + L-Selenomethionine + tRNA(Met) <=> AMP + Diphosphate + Selenomethionyl-tRNA(Met) (R04773, EC 6.1.1.10). Catalysed by methionyl-tRNA synthetase: metS (ML0238).
* L-Selenocysteine => L-Selenocystathionine. O-Succinyl-L-homoserine + L-Selenocysteine <=> L-Selenocystathionine + Succinate (R04946, EC 2.5.1.48). Catalysed by cystathionine gamma-synthase: metB.
* Selenite => Hydrogen selenide. Hydrogen selenide + 3 NADP+ + 3 H2O <=> Selenite + 3 NADPH + 5 H+ (R03596, EC 1.8.1.9). Catalysed by thioredoxin reductase (NADPH): trxB (ML2703), trxB (ML1818).
* Methylselenic acid => Methaneselenol. 2 NADPH + 2 H+ + Methylselenic acid <=> 2 NADP+ + 2 H2O + Methaneselenol (R09372, EC 1.8.1.9). Catalysed by thioredoxin reductase (NADPH): trxB.

## Compounds on the reference map, across all species
Protein; L-Alanine; Hydrogen selenide; Dimethyl selenide; Selenophosphoric acid; L-Selenomethionine; Selenomethionyl-tRNA(Met); Selenite; Adenylyl selenate; L-Selenocysteine; Se-Methyl-L-selenocysteine; Se-Methylselenomethionine; gamma-Glutamyl-Se-methylselenocysteine; Selenate; Selenohomocysteine; L-Selenocystathionine; Methaneselenol; L-Seryl-tRNA(Sec); L-Selenocysteinyl-tRNA(Sec); O-Phosphoseryl-tRNA(Sec); Selenodiglutathione; Glutathioselenol; Trimethylselenonium; 1-Methylseleno-N-acetyl-D-galactosamine; Methylselenic acid; Methylselenopyruvate; Methylselenocysteine Se-oxide
